Coenzyme F0 biosynthesis in Rhodococcus rhodnii LMG 5362

Class: Cofactor biosynthesis. Proteins placed by automatic annotation (unreviewed entries).

Member: 5-amino-6-(D-ribitylamino)uracil--L-tyrosine 4-hydroxyphenyl transferase (EC 2.5.1.147); 7,8-didemethyl-8-hydroxy-5-deazariboflavin synthase (EC 4.3.1.32). Genes: Rrhod_2494 (R7WLE3)
  5-amino-6-(D-ribitylamino)uracil + L-tyrosine + S-adenosyl-L-methionine = 5-amino-5-(4-hydroxybenzyl)-6-(D-ribitylimino)-5,6-dihydrouracil + 2-iminoacetate + 5'-deoxyadenosine + L-methionine + H(+) [RHEA:55200]
  5-amino-5-(4-hydroxybenzyl)-6-(D-ribitylimino)-5,6-dihydrouracil + S-adenosyl-L-methionine = 7,8-didemethyl-8-hydroxy-5-deazariboflavin + 5'-deoxyadenosine + L-methionine + NH4(+) + H(+) [RHEA:55204]
